Biosynthesis of various plant secondary metabolites - Subtercola endophyticus
KEGG pathway suba00999
Organism: Subtercola endophyticus (Prokaryotes > Bacteria > Actinomycetota > Subtercola)
The steps and any description are KEGG's general ones. This genome's genes are matched to them by orthology.
Class: Metabolism > Biosynthesis of other secondary metabolites

[Reactions]
* L-Methionine => S-Adenosyl-L-methionine. Orthophosphate + Diphosphate + S-Adenosyl-L-methionine <=> ATP + L-Methionine + H2O (R00177, EC 2.5.1.6). Catalysed by S-adenosylmethionine synthetase: metK (LQ955_05990).
* cis-beta-D-Glucosyl-2-hydroxycinnamate => cis-2-Hydroxycinnamate. cis-beta-D-Glucosyl-2-hydroxycinnamate + H2O <=> cis-2-Hydroxycinnamate + D-Glucose (R04998, EC 3.2.1.21). Catalysed by beta-glucosidase: LQ955_07780; beta-glucosidase: LQ955_00190, LQ955_03405, LQ955_11610.
